EMBL GEMs Microbacterium indicum DSM 19969: Valine, leucine, and isoleucine metabolism
Organism: Microbacterium indicum DSM 19969
15 reactions and 11 genes.
The model file names no subsystems; reactions are grouped by the subsystem or pathway that their identifiers have in BiGG, VMH, KEGG or MetaCyc, so a group may be only a fragment of its pathway.

- H+ + 2 Pyruvate -> (S)-2-Acetolactate + CO2 in the cytosol. Acetolactate synthase (EC 2.2.1.6), encoded by WP_029149636.1 and WP_029149637.1.
- (R)-2,3-Dihydroxy-3-methylbutanoate + NADP+ <-> (S)-2-Acetolactate + H+ + NADPH in the cytosol. Ketol-acid reductoisomerase (2,3-dihydroxy-3-methylbutanoate) (EC 1.1.1.86), encoded by WP_036318998.1.
- (R)-2,3-Dihydroxy-3-methylbutanoate -> 3-Methyl-2-oxobutanoate + H2O in the cytosol. Dihydroxy-acid dehydratase (2,3-dihydroxy-3-methylbutanoate) (EC 4.2.1.9), encoded by WP_029149635.1.
- 3-Methyl-2-oxobutanoate + Acetyl-CoA + H2O -> 3-Carboxy-3-hydroxy-4-methylpentanoate + CoA + H+ in the cytosol. 2-isopropylmalate synthase (EC 2.3.3.13), encoded by WP_029149868.1.
- 2-Isopropylmaleate + H2O <-> 3-Carboxy-3-hydroxy-4-methylpentanoate in the cytosol. 2-isopropylmalate hydratase (EC 4.2.1.33), encoded by WP_029150049.1 and WP_029150050.1.
- 2-Oxoglutarate + L-Valine <-> 3-Methyl-2-oxobutanoate + L-Glutamate in the cytosol. Valine transaminase (EC 2.6.1.6), encoded by WP_029151382.1 or WP_036320578.1.
- 2-Oxoglutarate + L-Isoleucine <-> (S)-3-Methyl-2-oxopentanoate + L-Glutamate in the cytosol. Isoleucine transaminase (EC 2.6.1.42), encoded by WP_029151382.1 or WP_036320578.1.
- 2-Oxoglutarate + L-Leucine <-> 4-Methyl-2-oxopentanoate + L-Glutamate in the cytosol. Leucine transaminase (EC 2.6.1.67), encoded by WP_029151382.1 or WP_036320578.1.
- 3-Carboxy-2-hydroxy-4-methylpentanoate + NAD+ -> 3-Carboxy-4-methyl-2-oxopentanoate + H+ + NADH in the cytosol. 3-isopropylmalate dehydrogenase (EC 1.1.1.85), encoded by WP_029150939.1.
- 3-Carboxy-4-methyl-2-oxopentanoate + H+ -> 4-Methyl-2-oxopentanoate + CO2 in the cytosol. 2-Oxo-4-methyl-3-carboxypentanoate decarboxylation (EC 1.1.1.85), spontaneous (no gene).
- 3-Carboxy-2-hydroxy-4-methylpentanoate <-> 2-Isopropylmaleate + H2O in the cytosol. 3-isopropylmalate dehydratase (EC 4.2.1.33), encoded by WP_029150049.1 and WP_029150050.1.
- L-Threonine -> 2-Oxobutanoate + Ammonium in the cytosol. L-threonine deaminase (EC 4.3.1.19), encoded by WP_029150832.1.
- 2-Oxobutanoate + H+ + Pyruvate -> (S)-2-Aceto-2-hydroxybutanoate + CO2 in the cytosol. 2-aceto-2-hydroxybutanoate synthase (EC 2.2.1.6), no gene assigned.
- (S)-2-Aceto-2-hydroxybutanoate + H+ + NADPH <-> (R)-2,3-Dihydroxy-3-methylpentanoate + NADP+ in the cytosol. Ketol-acid reductoisomerase (2-Acetolactate) (EC 1.1.1.86), encoded by WP_036318998.1.
- (R)-2,3-Dihydroxy-3-methylpentanoate -> (S)-3-Methyl-2-oxopentanoate + H2O in the cytosol. Dihydroxy-acid dehydratase (2,3-dihydroxy-3-methylpentanoate) (EC 4.2.1.9), no gene assigned.